Toluene degradation - Devosia ginsengisoli
KEGG pathway dea00623
Organism: Devosia ginsengisoli (Prokaryotes > Bacteria > Alphaproteobacteria > Devosia)
Projected from a reference pathway through KEGG orthologs, so not all of it need apply to this organism.
Class: Metabolism > Xenobiotics biodegradation and metabolism

Reactions
2-Chloro-5-methylmaleylacetate => 5-Methylmaleylacetate. 2-Chloro-5-methylmaleylacetate + NADH + H+ <=> 5-Methylmaleylacetate + NAD+ + Hydrochloric acid (R09223, EC 1.3.1.32). Catalysed by maleylacetate reductase: FPZ08_02845.
5-Methylmaleylacetate => 2-Methyl-3-oxoadipate. 5-Methylmaleylacetate + NADH + H+ <=> 2-Methyl-3-oxoadipate + NAD+ (R09224, EC 1.3.1.32). Catalysed by maleylacetate reductase: FPZ08_02845.
